One subsystem of sjapgem S.japonica carotenoid curated, a genome-scale metabolic model of Saccharina japonica: 4 reactions and 41 genes.

1. Dihydroneopterin monophosphate dephosphorylase
   7,8-dihydroneopterin 3'-phosphate + H2O -> 7,8-dihydroneopterin + phosphate  (cytosol)
   Genes: (SJ01138) or (SJ14230) or (SJ05312) or (SJ19262) or (SJ00518) or (SJ07746) or (SJ11196) or (SJ19165) or (SJ12840) or (SJ11360) or (SJ18865) or (SJ08914) or (SJ16814) or (SJ07135) or (SJ07160) or (SJ00677) or (SJ13683) or (SJ10231) or (SJ03964) or (SJ17644) or (SJ02065) or (SJ17411) or (SJ00693) or (SJ11489) or (SJ00643) or (SJ21054) or (SJ11676) or (SJ14893) or (SJ20460) or (SJ13033) or (SJ09753) or (SJ11916) or (SJ08036) or (SJ12411) or (SJ04397) or (SJ19166) or (SJ20608) or (SJ21485)

2. dihydroneopterin aldolase
   7,8-dihydroneopterin -> 6-(hydroxymethyl)-7,8-dihydropterin + glycolaldehyde  (cytosol)
   Genes: SJ22398

3. 6-hydroxymethyl-7,8-dihydropterin pyrophosphokinase
   ATP + 6-(hydroxymethyl)-7,8-dihydropterin -> H+ + (7,8-dihydropterin-6-yl)methyl diphosphate + AMP  (cytosol)
   Genes: SJ22398

4. GTP cyclohydrolase
   3 H2O + GTP -> 2 H+ + formate + 2,5-diamino-6-(5-phospho-D-ribosylamino)pyrimidin-4(3H)-one + diphosphate  (cytosol)
   Genes: (SJ05001) or (SJ17329)

Genes: SJ01138, SJ14230, SJ05312, SJ19262, SJ00518, SJ07746, SJ11196, SJ19165, SJ12840, SJ11360, SJ18865, SJ08914, SJ16814, SJ07135, SJ07160, SJ00677, SJ13683, SJ10231, SJ03964, SJ17644, SJ02065, SJ17411, SJ00693, SJ11489, SJ00643, SJ21054, SJ11676, SJ14893, SJ20460, SJ13033, SJ09753, SJ11916, SJ08036, SJ12411, SJ04397, SJ19166, SJ20608, SJ21485, SJ05001, SJ17329, SJ22398

Subsystem: 6-hydroxymethyl-dihydropterin diphosphate biosynthesis III (Chlamydia)